Organism: Candidatus Galacturonatibacter soehngenii. Proteins placed by automatic annotation (unreviewed entries).

Sub-pathway: CoA from (R)-pantothenate
Step 1 of 5: pantothenate kinase (EC 2.7.1.33). Genes: coaX (F7O84_17600, A0A7V7UA72)
  (R)-pantothenate + ATP = (R)-4'-phosphopantothenate + ADP + H(+) [RHEA:16373]
Step 3 of 5: phosphopantothenoylcysteine decarboxylase (EC 4.1.1.36); phosphopantothenate--cysteine ligase (CTP) (EC 6.3.2.5). Genes: coaBC (F7O84_03805, A0A7V7QLT0)
  N-[(R)-4-phosphopantothenoyl]-L-cysteine + H(+) = (R)-4'-phosphopantetheine + CO2 [RHEA:16793]
  (R)-4'-phosphopantothenate + L-cysteine + CTP = N-[(R)-4-phosphopantothenoyl]-L-cysteine + CMP + diphosphate + H(+) [RHEA:19397]
Step 4 of 5: pantetheine-phosphate adenylyltransferase (EC 2.7.7.3). Genes: coaD (F7O84_03880, A0A7V7QLU2)
  (R)-4'-phosphopantetheine + ATP + H(+) = 3'-dephospho-CoA + diphosphate [RHEA:19801]
Step 5 of 5: dephospho-CoA kinase (EC 2.7.1.24). Genes: coaE (F7O84_06025, A0A7V7QND8)
  3'-dephospho-CoA + ATP = ADP + CoA + H(+) [RHEA:18245]

Pathway: coenzyme A biosynthesis (cofactor biosynthesis) in Candidatus Galacturonatibacter soehngenii.
